Upstream protein: Pld2
Organism: Rattus norvegicus (translated from human by orthology)
Modification: phosphorylation
Evidence: text mining, prediction, high-throughput screens or automatic expansion of pathway diagrams; not curated as such by hand; the effect may be indirect

Proteins and sites reported downstream:
- Mapk1: Thr183 [NCI-PID; PMID 12824293, 12890486, 16049136]; Tyr185 [NCI-PID; PMID 12824293, 12890486, 16049136]
- Mapk3: Thr203 [NCI-PID; PMID 12824293, 12890486, 16049136]; Tyr205 [NCI-PID; PMID 12824293, 12890486, 16049136]
- Pxn: Tyr118 [REACH; PMID 32843133]